Pathway: D-Amino acid metabolism - Azorhizobium caulinodans
KEGG pathway azc00470
Organism: Azorhizobium caulinodans (Prokaryotes > Bacteria > Alphaproteobacteria > Azorhizobium)
Genes are placed on KEGG's reference pathway by orthology. The organism may not use every step.
Class: Metabolism > Metabolism of other amino acids

[Reactions]
D-Ornithine <=> 5-Amino-2-oxopentanoic acid. D-Ornithine + 2-Oxo acid <=> 5-Amino-2-oxopentanoic acid + D-Amino acid (R02459, EC 2.6.1.21). Catalysed by D-alanine transaminase: AZC_1963.
D-Arginine <=> 5-Guanidino-2-oxopentanoate. D-Arginine + 2-Oxo acid <=> 5-Guanidino-2-oxopentanoate + D-Amino acid (R02924, EC 2.6.1.21). Catalysed by D-alanine transaminase: AZC_1963.
L-Arginine <=> D-Arginine (R00567, EC 5.1.1.10). Catalysed by amino-acid racemase: AZC_0103.
L-Alanine <=> D-Alanine (R00401, EC 5.1.1.1). Catalysed by alanine racemase: AZC_2065, AZC_4216.
D-Alanine <=> Pyruvate. D-Alanine + 2-Oxoglutarate <=> Pyruvate + D-Glutamate (R01148, EC 2.6.1.21). Catalysed by D-alanine transaminase: AZC_1963.
D-Alanine => D-Alanyl-D-alanine. ATP + 2 D-Alanine <=> ADP + Orthophosphate + D-Alanyl-D-alanine (R01150, EC 6.3.2.4). Catalysed by D-alanine-D-alanine ligase: AZC_4561.
D-Alanine <=> Pyruvate. D-Amino acid + Pyruvate <=> 2-Oxo acid + D-Alanine (R01344, EC 2.6.1.21). Catalysed by D-alanine transaminase: AZC_1963.
L-Glutamine <=> D-Glutamine (R00579, EC 5.1.1.10). Catalysed by amino-acid racemase: AZC_0103.
D-Glutamine => D-Glutamate. D-Glutamine + H2O <=> D-Glutamate + Ammonia (R01579, EC 3.5.1.2). Catalysed by glutaminase: AZC_3538; phosphoribosylformylglycinamidine synthase subunit PurQ / glutaminase: AZC_2230.
D-Glutamate => UDP-N-acetylmuramoyl-L-alanyl-D-glutamate. ATP + UDP-N-acetylmuramoyl-L-alanine + D-Glutamate <=> ADP + Orthophosphate + UDP-N-acetylmuramoyl-L-alanyl-D-glutamate (R02783, EC 6.3.2.9). Catalysed by UDP-N-acetylmuramoylalanine--D-glutamate ligase: AZC_0101.
N-Acetyl-D-glutamate <=> N-Acetyl-L-glutamate (R13097, EC 5.1.1.25). Catalysed by L-Ala-D/L-Glu epimerase / N-acetyl-D-glutamate racemase: AZC_2212.
L-Glutamate <=> D-Glutamate (R00260, EC 5.1.1.3). Catalysed by glutamate racemase: AZC_2222.
L-Serine <=> D-Serine (R00589, EC 5.1.1.10). Catalysed by amino-acid racemase: AZC_0103.
L-Ornithine <=> D-Ornithine (R00672, EC 5.1.1.10). Catalysed by amino-acid racemase: AZC_0103.
D-Phenylalanine => Phenylpyruvate. D-Phenylalanine + H2O + Quinone <=> Phenylpyruvate + Ammonia + Hydroquinone (R01374, EC 1.4.5.1). Catalysed by D-amino-acid dehydrogenase: AZC_2066, AZC_0820.
D-Phenylalanine <=> Phenylpyruvate. D-Phenylalanine + 2-Oxoglutarate <=> Phenylpyruvate + D-Glutamate (R01582, EC 2.6.1.21). Catalysed by D-alanine transaminase: AZC_1963.
L-Cysteine <=> D-Cysteine (R00903, EC 5.1.1.10). Catalysed by amino-acid racemase: AZC_0103.
LL-2,6-Diaminoheptanedioate <=> meso-2,6-Diaminoheptanedioate (R02735, EC 5.1.1.7). Catalysed by diaminopimelate epimerase: AZC_3710.
meso-2,6-Diaminoheptanedioate => L-Lysine. meso-2,6-Diaminoheptanedioate <=> L-Lysine + CO2 (R00451, EC 4.1.1.20). Catalysed by diaminopimelate decarboxylase: AZC_4659.
L-Lysine <=> D-Lysine (R00460, EC 5.1.1.10). Catalysed by amino-acid racemase: AZC_0103.
D-Lysine => 6-Amino-2-oxohexanoate. D-Lysine + 2-Oxo acid <=> 6-Amino-2-oxohexanoate + D-Amino acid (R02851, EC 2.6.1.21). Catalysed by D-alanine transaminase: AZC_1963.
